Tetrahydrofolate biosynthesis in Chryseobacterium manosquense

Class: Cofactor biosynthesis. Proteins placed by automatic annotation (unreviewed entries).

Sub-pathway: 2-amino-4-hydroxy-6-hydroxymethyl-7,8-dihydropteridine diphosphate from 7,8-dihydroneopterin triphosphate
Step 3 of 4: dihydroneopterin aldolase (EC 4.1.2.25). Genes: folB (H0S70_13220, A0A7H1E0M4)
  7,8-dihydroneopterin = 6-hydroxymethyl-7,8-dihydropterin + glycolaldehyde [RHEA:10540]

Sub-pathway: 5,6,7,8-tetrahydrofolate from 7,8-dihydrofolate
Step 1 of 1: dihydrofolate reductase (EC 1.5.1.3). Genes: H0S70_08425 (A0A7H1DTV7)
  (6S)-5,6,7,8-tetrahydrofolate + NADP(+) = 7,8-dihydrofolate + NADPH + H(+) [RHEA:15009]

Not placed at a step:
Other members. Genes: folK (H0S70_08345, A0A7H1DTU2)
